Organism: Solanum tuberosum
Source: MapMan bin assignment (PLAZA 5.0)

Genes assigned to this bin (1):
- LOC102600503 (acetolactate synthase small subunit 1, chloroplastic)

MapMan bin: Amino acid metabolism > biosynthesis > aspartate family > aspartate-derived amino acids > isoleucine > acetolactate synthase complex > regulatory subunit
Identifier: 4.1.2.2.8.3.2
Parent bin: Amino acid metabolism > biosynthesis > aspartate family > aspartate-derived amino acids > isoleucine > acetolactate synthase complex
